3-deoxy-D-manno-octulosonate biosynthesis in Aquamicrobium defluvii

Class: Carbohydrate biosynthesis. Proteins placed by automatic annotation (unreviewed entries).

Sub-pathway: 3-deoxy-D-manno-octulosonate from D-ribulose 5-phosphate
Step 2 of 3: 3-deoxy-8-phosphooctulonate synthase (EC 2.5.1.55). Genes: kdsA (DES43_13431, A0A011TCY7)
  D-arabinose 5-phosphate + phosphoenolpyruvate + H2O = 3-deoxy-alpha-D-manno-2-octulosonate-8-phosphate + phosphate [RHEA:14053]
